Organism: Methylobacterium terrae. Proteins placed by automatic annotation (unreviewed entries).

Member: glycerol-3-phosphate dehydrogenase [NAD(P)(+)] (EC 1.1.1.94); glycerol-3-phosphate dehydrogenase (NAD(+)) (EC 1.1.1.8). Genes: gpsA (DK419_12445, A0A2U8WL98)
  sn-glycerol 3-phosphate + NAD(+) = dihydroxyacetone phosphate + NADH + H(+) [RHEA:11092]
  sn-glycerol 3-phosphate + NADP(+) = dihydroxyacetone phosphate + NADPH + H(+) [RHEA:11096]

Pathway: glycerophospholipid metabolism (membrane lipid metabolism) in Methylobacterium terrae.
